# Jrk
Organism: Mus musculus (translated from human by orthology)
Identifier: Q60976
Protein name: Jerky protein

Regulation collected from pathway and interaction resources:
Ar (Androgen receptor) regulates transcription of Jrk [HTRIdb; PMID 20610535]